A KEGG organism pathway
Organism: Actinobacteria bacterium (Prokaryotes > Bacteria > Actinomycetota > unclassified Actinomycetes)
Derived from the reference map by orthology, which does not show that the pathway is active here.
Only part of this genome's gene assignments is listed here.

Genes
- IMCC26256_11948: Phospho-N-acetylmuramoyl-pentapeptide-transferase [K01000; EC 2.7.8.13]
- IMCC26256_112063: alanine racemase [K01775; EC 5.1.1.1]
- IMCC26256_11757: D-alanine--D-alanine ligase [K01921; EC 6.3.2.4]
- IMCC26256_11947: UDP-N-acetylmuramoyl-tripeptide--D-alanyl-D-alanine ligase [K01929; EC 6.3.2.10]
- IMCC26256_11951: UDP-N-acetylglucosamine-N-acetylmuramylpentapeptide N-acetylglucosamine transferase [K02563; EC 2.4.1.227]

This pathway is Vancomycin resistance - Actinobacteria bacterium.
KEGG pathway abai01502
Class: Human Diseases > Drug resistance: antimicrobial
